Carbohydrate metabolism > nucleotide sugar biosynthesis > UDP-D-xylose biosynthesis > UDP-D-glucuronic acid decarboxylase
Cucumis sativus, MapMan bin assignment (MapMan store resource 536)

Identifier: 3.13.5.1
Parent bin: Carbohydrate metabolism > nucleotide sugar biosynthesis > UDP-D-xylose biosynthesis

Genes assigned to this bin (8):
- csav3_3g035180
- csav3_4g000820
- csav3_5g008090
- csav3_5g026440
- csav3_6g023940
- csav3_6g023950
- csav3_6g024100
- csav3_ung225760
